A KEGG organism pathway
Organism: Cyanistes caeruleus (blue tit) (Eukaryotes > Animals > Birds > Passeriformes)
Projected from a reference pathway through KEGG orthologs, so not all of it need apply to this organism.

## Reaction sequence 1 (genes listed for only part of it)
1. trans,trans-Farnesyl diphosphate => Presqualene diphosphate. 2 trans,trans-Farnesyl diphosphate <=> Diphosphate + Presqualene diphosphate (R00702, EC 2.5.1.21). Catalysed by farnesyl-diphosphate farnesyltransferase: FDFT1 (111927374).
2. Presqualene diphosphate => Squalene. Presqualene diphosphate + NADPH + H+ <=> Diphosphate + Squalene + NADP+ (R02872, EC 2.5.1.21). Catalysed by farnesyl-diphosphate farnesyltransferase: FDFT1.
3. Squalene => (S)-2,3-Epoxysqualene. Squalene + Oxygen + [Reduced NADPH---hemoprotein reductase] <=> (S)-2,3-Epoxysqualene + [Oxidized NADPH---hemoprotein reductase] + H2O (R02874, EC 1.14.14.17). Catalysed by squalene monooxygenase: SQLE (111925120).
4. (S)-2,3-Epoxysqualene <=> Lanosterol (R03199, EC 5.4.99.7). Catalysed by lanosterol synthase: LSS (111931893).
5. Lanosterol => 4,4-Dimethyl-5alpha-cholesta-8,14,24-trien-3beta-ol. Lanosterol + 3 [Reduced NADPH---hemoprotein reductase] + 3 Oxygen <=> 4,4-Dimethyl-5alpha-cholesta-8,14,24-trien-3beta-ol + Formate + 3 [Oxidized NADPH---hemoprotein reductase] + 4 H2O (R05640, EC 1.14.14.154). Catalysed by sterol 14alpha-demethylase: CYP51A1 (111924212).
6. 4,4-Dimethyl-5alpha-cholesta-8,14,24-trien-3beta-ol => 14-Demethyllanosterol. 14-Demethyllanosterol + NADP+ <=> 4,4-Dimethyl-5alpha-cholesta-8,14,24-trien-3beta-ol + NADPH + H+ (R05639, EC 1.3.1.70). Catalysed by Delta14-sterol reductase (lamin-B receptor): LBR (111926261).
7. 14-Demethyllanosterol => 4alpha-Methylzymosterol-4-carboxylate. 14-Demethyllanosterol + 6 Ferrocytochrome b5 + 3 Oxygen + 6 H+ <=> 4alpha-Methylzymosterol-4-carboxylate + 6 Ferricytochrome b5 + 4 H2O (R07509, EC 1.14.18.9). Catalysed by methylsterol monooxygenase: MSMO1 (111927886).
8. 4alpha-Methylzymosterol-4-carboxylate => 3-Keto-4-methylzymosterol. 4alpha-Methylzymosterol-4-carboxylate + NADP+ <=> 3-Keto-4-methylzymosterol + NADPH + H+ + CO2 (R07494, EC 1.1.1.170). Catalysed by sterol-4alpha-carboxylate 3-dehydrogenase (decarboxylating): NSDHL (111929260).
9. 3-Keto-4-methylzymosterol => 4alpha-Methylzymosterol. 3-Keto-4-methylzymosterol + NADPH + H+ <=> 4alpha-Methylzymosterol + NADP+ (R07495, EC 1.1.1.270). Catalysed by 17beta-estradiol 17-dehydrogenase / 3beta-hydroxysteroid 3-dehydrogenase: HSD17B7 (111932684).
10. 4alpha-Methylzymosterol => 4alpha-Carboxy-5alpha-cholesta-8,24-dien-3beta-ol. 4alpha-Methylzymosterol + 6 Ferrocytochrome b5 + 3 Oxygen + 6 H+ <=> 4alpha-Carboxy-5alpha-cholesta-8,24-dien-3beta-ol + 6 Ferricytochrome b5 + 4 H2O (R12403, EC 1.14.18.9). Catalysed by methylsterol monooxygenase: MSMO1.
11. 4alpha-Carboxy-5alpha-cholesta-8,24-dien-3beta-ol => Zymosterone. 4alpha-Carboxy-5alpha-cholesta-8,24-dien-3beta-ol + NADP+ <=> Zymosterone + NADPH + H+ + CO2 (R12404, EC 1.1.1.170). Catalysed by sterol-4alpha-carboxylate 3-dehydrogenase (decarboxylating): NSDHL.
12. Zymosterone => Zymosterol. Zymosterone + NADPH + H+ <=> Zymosterol + NADP+ (R12405, EC 1.1.1.270). Catalysed by 17beta-estradiol 17-dehydrogenase / 3beta-hydroxysteroid 3-dehydrogenase: HSD17B7.
13. Zymosterol <=> 5alpha-Cholest-8-en-3beta-ol. Zymosterol + NADPH + H+ <=> 5alpha-Cholest-8-en-3beta-ol + NADP+ (R07498, EC 1.3.1.72). Catalysed by Delta24-sterol reductase: DHCR24 (111933015).
14. 5alpha-Cholest-8-en-3beta-ol => Lathosterol. Reaction R03353. No gene is listed for this step.
15. Lathosterol => 7-Dehydrocholesterol. Lathosterol + 2 Ferrocytochrome b5 + Oxygen + 2 H+ <=> 7-Dehydrocholesterol + 2 Ferricytochrome b5 + 2 H2O (R07215, EC 1.14.19.20). Catalysed by Delta7-sterol 5-desaturase: SC5D (111939317).
16. 7-Dehydrocholesterol => Cholesterol. Cholesterol + NAD+ <=> 7-Dehydrocholesterol + NADH + H+ (R01451, EC 1.3.1.21). Catalysed by 7-dehydrocholesterol reductase: DHCR7 (111930662). Alternatively: Cholesterol + NADP+ <=> 7-Dehydrocholesterol + NADPH + H+ (R01456, EC 1.3.1.21). Catalysed by 7-dehydrocholesterol reductase: DHCR7.

## Further reactions
  Obtusifoliol => 4alpha-Methyl-5alpha-ergosta-8,14,24(28)-trien-3beta-ol. Obtusifoliol + 3 [Reduced NADPH---hemoprotein reductase] + 3 Oxygen <=> 4alpha-Methyl-5alpha-ergosta-8,14,24(28)-trien-3beta-ol + Formate + 3 [Oxidized NADPH---hemoprotein reductase] + 4 H2O (R05731, EC 1.14.14.154). Catalysed by sterol 14alpha-demethylase: CYP51A1.
  Delta7-Avenasterol => 5-Dehydroavenasterol. Delta7-Avenasterol + 2 Ferrocytochrome b5 + Oxygen + 2 H+ <=> 5-Dehydroavenasterol + 2 Ferricytochrome b5 + 2 H2O (R07486, EC 1.14.19.20). Catalysed by Delta7-sterol 5-desaturase: SC5D.
  5-Dehydroavenasterol <=> Isofucosterol (R07487, EC 1.3.1.21). Catalysed by 7-dehydrocholesterol reductase: DHCR7.
  Isofucosterol => beta-Sitosterol. Isofucosterol + NADPH + H+ <=> beta-Sitosterol + NADP+ (R07488, EC 1.3.1.-). Catalysed by Delta24-sterol reductase: DHCR24.
  Episterol => 5-Dehydroepisterol. Episterol + 2 Ferrocytochrome b5 + Oxygen + 2 H+ <=> 5-Dehydroepisterol + 2 Ferricytochrome b5 + 2 H2O (R07491, EC 1.14.19.20). Catalysed by Delta7-sterol 5-desaturase: SC5D.
  5-Dehydroepisterol <=> 24-Methylenecholesterol (R07492, EC 1.3.1.21). Catalysed by 7-dehydrocholesterol reductase: DHCR7.
  24-Methylenecholesterol => Campesterol. 24-Methylenecholesterol + NADPH + H+ <=> Campesterol + NADP+ (R07493, EC 1.3.1.-). Catalysed by Delta24-sterol reductase: DHCR24.
  Episterol => 5,7,24(28)-Ergostatrienol. Episterol + 2 Ferrocytochrome b5 + Oxygen + 2 H+ <=> 5,7,24(28)-Ergostatrienol + 2 Ferricytochrome b5 + 2 H2O (R07505). Catalysed by Delta7-sterol 5-desaturase: SC5D.
  24-Methylenecholesterol => 24-epi-Campesterol. 24-Methylenecholesterol + NADPH + H+ <=> 24-epi-Campesterol + NADP+ (R11096, EC 1.3.1.-). Catalysed by Delta24-sterol reductase: DHCR24.
  Lanosterol <=> 24,25-Dihydrolanosterol. Lanosterol + NADPH + H+ <=> 24,25-Dihydrolanosterol + NADP+ (R03689, EC 1.3.1.72). Catalysed by Delta24-sterol reductase: DHCR24.
  Lanosterol => 4,4-Dimethyl-5alpha-cholesta-8,14,24-trien-3beta-ol. Lanosterol + 6 Reduced ferredoxin + 6 H+ + 3 Oxygen <=> 4,4-Dimethyl-5alpha-cholesta-8,14,24-trien-3beta-ol + Formate + 6 Oxidized ferredoxin + 4 H2O (R12323, EC 1.14.15.36). Catalysed by sterol 14alpha-demethylase: CYP51A1.
  14-Demethyllanosterol <=> 4,4-Dimethyl-5alpha-cholesta-8-en-3beta-ol. 14-Demethyllanosterol + NADPH + H+ <=> 4,4-Dimethyl-5alpha-cholesta-8-en-3beta-ol + NADP+ (R07499, EC 1.3.1.72). Catalysed by Delta24-sterol reductase: DHCR24.
  7-Dehydrodesmosterol <=> 7-Dehydrocholesterol. 7-Dehydrodesmosterol + NADPH + H+ <=> 7-Dehydrocholesterol + NADP+ (R07507, EC 1.3.1.72). Catalysed by Delta24-sterol reductase: DHCR24.
  Lathosterol <=> 5alpha-Cholesta-7,24-dien-3beta-ol. Lathosterol + NADP+ <=> 5alpha-Cholesta-7,24-dien-3beta-ol + NADPH + H+ (R05703, EC 1.3.1.72). Catalysed by Delta24-sterol reductase: DHCR24.
  Cholesterol <=> Desmosterol. Cholesterol + NADP+ <=> Desmosterol + H+ + NADPH (R01457, EC 1.3.1.72). Catalysed by Delta24-sterol reductase: DHCR24.
  Cholesterol <=> Cholesterol ester. Acyl-CoA + Cholesterol <=> CoA + Cholesterol ester (R01461, EC 2.3.1.26). Catalysed by sterol O-acyltransferase: SOAT1 (111932597).
  Cholesterol ester => Cholesterol. Cholesterol ester + H2O <=> Cholesterol + Fatty acid (R01462, EC 3.1.1.13). Catalysed by lysosomal acid lipase/cholesteryl ester hydrolase: 111931629, 111931631, 111931161, 111931163, 111931170; bile salt-stimulated lipase: 111937025, 111936863, 111945694.
  Calcidiol => Secalciferol. Calcidiol + 2 Reduced adrenal ferredoxin + 2 H+ + Oxygen <=> Secalciferol + 2 Oxidized adrenal ferredoxin + H2O (R09516, EC 1.14.15.16). Catalysed by vitamin D3 24-hydroxylase: CYP24A1 (111938004).
  Calcitriol => Calcitetrol. Calcitriol + 2 Reduced adrenal ferredoxin + 2 H+ + Oxygen <=> Calcitetrol + 2 Oxidized adrenal ferredoxin + H2O (R09515, EC 1.14.15.16). Catalysed by vitamin D3 24-hydroxylase: CYP24A1.

## Compounds on the reference map, across all species
Cholesterol; trans,trans-Farnesyl diphosphate; Squalene; (S)-2,3-Epoxysqualene; 7-Dehydrocholesterol; Lathosterol; Calcidiol; Calcitriol; Ergosterol; Lanosterol; beta-Sitosterol; Campesterol; Desmosterol; Cycloartenol; Obtusifoliol; Cycloeucalenol; Cholesterol ester; Presqualene diphosphate; 5alpha-Cholest-8-en-3beta-ol; Fecosterol; 4alpha-Methylzymosterol; 7-Dehydrodesmosterol; 14-Demethyllanosterol; 24,25-Dihydrolanosterol; Zymosterol; 5alpha-Cholesta-7,24-dien-3beta-ol; Ergosta-5,7,22,24(28)-tetraen-3beta-ol; Vitamin D2; Stigmasterol; Vitamin D3; Secalciferol; Brassicasterol; Isofucosterol; 24-Methylidenecycloartanol; 4,4-Dimethyl-5alpha-cholesta-8,14,24-trien-3beta-ol; 4alpha-Methyl-5alpha-ergosta-8,14,24(28)-trien-3beta-ol; 24-Methylenelophenol; 24-Ethylidenelophenol; 4alpha-Methylfecosterol; Episterol; 5-Dehydroepisterol; 24-Methylenecholesterol; Delta7-Avenasterol; 5-Dehydroavenasterol; 4alpha-Methylzymosterol-4-carboxylate; 3-Keto-4-methylzymosterol; 4,4-Dimethyl-5alpha-cholesta-8-en-3beta-ol; Calcitetrol; 24-epi-Campesterol; 4alpha-Carboxy-5alpha-cholesta-8,24-dien-3beta-ol; 3beta-Hydroxy-4beta,14alpha-dimethyl-9beta,19-cyclo-5alpha-ergost-24(24(1))-en-4alpha-carboxylate; 3beta-Hydroxyergosta-7,24(24(1))-dien-4alpha-carboxylate; 4alpha-Carboxy-stigmasta-7,24(24(1))-dien-3beta-ol; Cycloeucalenone; Episterone; Avenastenone; Zymosterone

The pathway described above: Steroid biosynthesis - Cyanistes caeruleus (blue tit)
KEGG pathway ccae00100
Class: Metabolism > Lipid metabolism

## Related pathways
  Primary bile acid biosynthesis; Steroid hormone biosynthesis; Terpenoid backbone biosynthesis
